A KEGG organism pathway
Organism: Sinomonas atrocyanea (Prokaryotes > Bacteria > Actinomycetota > Sinomonas)
Genes are placed on KEGG's reference pathway by orthology. The organism may not use every step.

## Genes
  SA2016_3489: DNA repair protein [K10979]
  SA2016_3491: ATP-dependent DNA ligase [K01971; EC 6.5.1.1]

The pathway described above: Non-homologous end-joining - Sinomonas atrocyanea
KEGG pathway satk03450
Class: Genetic Information Processing > Replication and repair
